Organism: Capsicum annuum
Source: MapMan bin assignment (PLAZA 5.0)

Subunit A (3):
CAN.G308.15 CAN.G390.38 CAN.G390.39

Subunit B (2):
CAN.G1.69, CAN.G588.97

Subunit C (2):
CAN.G257.127, CAN.G637.54

Subunit D (3):
CAN.G129.55, CAN.G342.2, CAN.G526.4

Subunit E (3):
CAN.G532.54, CAN.G119.1, CAN.G792.69

Subunit F (1):
CAN.G1299.5

Subunit G (3):
CAN.G694.78, CAN.G675.6, CAN.G922.2

Subunit H (1):
CAN.G1610.2

MapMan bin: Solute transport > primary active transport > V-type ATPase complex > peripheral V1 subcomplex
Identifier: 24.1.1.2
Parent bin: Solute transport > primary active transport > V-type ATPase complex
Child terms with annotated genes: Solute transport > primary active transport > V-type ATPase complex > peripheral V1 subcomplex > subunit A (3); Solute transport > primary active transport > V-type ATPase complex > peripheral V1 subcomplex > subunit B (2); Solute transport > primary active transport > V-type ATPase complex > peripheral V1 subcomplex > subunit C (2); Solute transport > primary active transport > V-type ATPase complex > peripheral V1 subcomplex > subunit D (3); Solute transport > primary active transport > V-type ATPase complex > peripheral V1 subcomplex > subunit E (3); Solute transport > primary active transport > V-type ATPase complex > peripheral V1 subcomplex > subunit F (1); Solute transport > primary active transport > V-type ATPase complex > peripheral V1 subcomplex > subunit G (3); Solute transport > primary active transport > V-type ATPase complex > peripheral V1 subcomplex > subunit H (1)
